Protein homeostasis > proteolysis > cysteine-type peptidase activities
Avicennia marina, MapMan bin assignment (PLAZA 5.0)

Identifier: 19.4.1
Parent bin: Protein homeostasis > proteolysis
Child terms with annotated genes: Protein homeostasis > proteolysis > cysteine-type peptidase activities > C1-class protease (Papain) (11); Protein homeostasis > proteolysis > cysteine-type peptidase activities > C2-class calcium-activated protease (Phytocalpain) (2); Protein homeostasis > proteolysis > cysteine-type peptidase activities > C13-class asparaginyl endopeptidase (Legumain) (3); Protein homeostasis > proteolysis > cysteine-type peptidase activities > C15-class pyrrolidone-carboxylate peptidase (3); Protein homeostasis > proteolysis > cysteine-type peptidase activities > C26-class gamma-glutamyl peptidase (2); Protein homeostasis > proteolysis > cysteine-type peptidase activities > C50-class protease separase (AESP) (1); Protein homeostasis > proteolysis > cysteine-type peptidase activities > C97-class peptidase (PPPDE) (13)

Protein homeostasis > proteolysis > cysteine-type peptidase activities > C1-class protease (Papain) (11):
MSTRG.10509, MSTRG.1237, MSTRG.16724, MSTRG.16833, MSTRG.21732, MSTRG.22246, MSTRG.22319, MSTRG.23183, MSTRG.24345, MSTRG.24513, MSTRG.5417

Protein homeostasis > proteolysis > cysteine-type peptidase activities > C2-class calcium-activated protease (Phytocalpain) (2):
- MSTRG.18882
- MSTRG.20937

Protein homeostasis > proteolysis > cysteine-type peptidase activities > C13-class asparaginyl endopeptidase (Legumain) (3):
MSTRG.1676, MSTRG.14045, MSTRG.25938

Protein homeostasis > proteolysis > cysteine-type peptidase activities > C15-class pyrrolidone-carboxylate peptidase (3):
- MSTRG.13363
- MSTRG.27917
- MSTRG.5158

Protein homeostasis > proteolysis > cysteine-type peptidase activities > C26-class gamma-glutamyl peptidase (2):
MSTRG.20274, MSTRG.6168

Protein homeostasis > proteolysis > cysteine-type peptidase activities > C50-class protease separase (AESP) (1):
- MSTRG.16534

Protein homeostasis > proteolysis > cysteine-type peptidase activities > C97-class peptidase (PPPDE) (13):
- MSTRG.11172
- MSTRG.1290
- MSTRG.1738
- MSTRG.17551
- MSTRG.20105
- MSTRG.20429
- MSTRG.21422
- MSTRG.22786
- MSTRG.24303
- MSTRG.25151
- MSTRG.75
- MSTRG.8475
- MSTRG.9409
